Organism: Oryza brachyantha
Source: MapMan bin assignment (PLAZA 5.0)

Genes assigned to this bin (9):
LOC102700566 LOC102706812 LOC102707091 LOC102710104 LOC102710930 LOC102715242 LOC102716732 OB05G31460 OB12G24530

MapMan bin: Multi-process regulation > calcium-dependent signalling > CBL-CIPK calcium sensor and kinase complex > calcium sensor (CBL)
Identifier: 27.7.6.1
Parent bin: Multi-process regulation > calcium-dependent signalling > CBL-CIPK calcium sensor and kinase complex
